One subsystem of EMBL GEMs Leisingera daeponensis DSM 23529, a genome-scale metabolic model of Leisingera daeponensis DSM 23529: 21 reactions and 26 genes.
The model file names no subsystems; reactions are grouped by the subsystem or pathway that their identifiers have in BiGG, VMH, KEGG or MetaCyc, so a group may be only a fragment of its pathway.

reaction | equation | compartment | EC | gene rule | PMID
3-hydroxyisobutyryl-CoA hydrolase | H2O + (S)-3-Hydroxyisobutyryl-CoA => CoA + H+ + 3-Hydroxy-2-methylpropanoate | cytosol | 3.1.2.4 | WP_027243821.1 | -
3-hydroxyisobutyrate dehydrogenase | NAD+ + 3-Hydroxy-2-methylpropanoate => H+ + NADH + (S)-Methylmalonate semialdehyde | cytosol | 1.1.1.35 | WP_027243985.1 | -
Acetolactate synthase | H+ + 2 Pyruvate => (S)-2-Acetolactate + CO2 | cytosol | 2.2.1.6 | WP_008556753.1 or WP_027244163.1 or (WP_008556411.1 and WP_027243687.1) | -
Ketol-acid reductoisomerase (2,3-dihydroxy-3-methylbutanoate) | (R)-2,3-Dihydroxy-3-methylbutanoate + NADP+ <=> (S)-2-Acetolactate + H+ + NADPH | cytosol | 1.1.1.86 | WP_008555490.1 | -
Acyl CoA dehydrogenase  isobutyryl CoA | O2 + 2 Isobutyryl-CoA => 2 H2O + 2 2-Methylprop-2-enoyl-CoA | cytosol | 1.3.99.2 | WP_027243983.1 | -
Dihydroxy-acid dehydratase (2,3-dihydroxy-3-methylbutanoate) | (R)-2,3-Dihydroxy-3-methylbutanoate => 3-Methyl-2-oxobutanoate + H2O | cytosol | 4.2.1.9 | WP_008554891.1 or WP_027245028.1 | -
2-isopropylmalate synthase | 3-Methyl-2-oxobutanoate + Acetyl-CoA + H2O => 3-Carboxy-3-hydroxy-4-methylpentanoate + CoA + H+ | cytosol | 2.3.3.13 | WP_008554913.1 or WP_027243916.1 or WP_084204413.1 | -
2-isopropylmalate hydratase | 2-Isopropylmaleate + H2O <=> 3-Carboxy-3-hydroxy-4-methylpentanoate | cytosol | 4.2.1.33 | WP_027244857.1 or (WP_027244857.1 and WP_027244858.1) | -
Valine dehydrogenase | H2O + NAD+ + L-Valine <=> 3-Methyl-2-oxobutanoate + H+ + NADH + Ammonium | cytosol | 1.4.1.23, 1.4.1.9 | WP_027243670.1 | -
Valine transaminase | 2-Oxoglutarate + L-Valine <=> 3-Methyl-2-oxobutanoate + L-Glutamate | cytosol | 2.6.1.6 | WP_008555961.1 or WP_027244572.1 or WP_027245229.1 | -
Isoleucine transaminase | 2-Oxoglutarate + L-Isoleucine <=> (S)-3-Methyl-2-oxopentanoate + L-Glutamate | cytosol | 2.6.1.42 | WP_008555961.1 or WP_027244572.1 | -
Leucine transaminase | 2-Oxoglutarate + L-Leucine <=> 4-Methyl-2-oxopentanoate + L-Glutamate | cytosol | 2.6.1.67 | WP_008555961.1 or WP_027245229.1 | -
Leucine transaminase (irreversible) | 4-Methyl-2-oxopentanoate + L-Glutamate => 2-Oxoglutarate + L-Leucine | cytosol | 2.6.1.67 | WP_008555961.1 or WP_027244572.1 or WP_027244824.1 | -
L leucine dehydrogenase | H2O + L-Leucine + NAD+ <=> 4-Methyl-2-oxopentanoate + H+ + NADH + Ammonium | cytosol | 1.4.1.9 | WP_027243670.1 | -
3-isopropylmalate dehydrogenase | 3-Carboxy-2-hydroxy-4-methylpentanoate + NAD+ => 3-Carboxy-4-methyl-2-oxopentanoate + H+ + NADH | cytosol | 1.1.1.85 | WP_008555152.1 or WP_084204417.1 | -
2-Oxo-4-methyl-3-carboxypentanoate decarboxylation | 3-Carboxy-4-methyl-2-oxopentanoate + H+ => 4-Methyl-2-oxopentanoate + CO2 | cytosol | 1.1.1.85 | WP_084204417.1 (can also be spontaneous) | -
3-isopropylmalate dehydratase | 3-Carboxy-2-hydroxy-4-methylpentanoate <=> 2-Isopropylmaleate + H2O | cytosol | 4.2.1.33 | WP_027244857.1 or (WP_027244857.1 and WP_027244858.1) | -
L-threonine deaminase | L-Threonine => 2-Oxobutanoate + Ammonium | cytosol | 4.3.1.19 | WP_027245096.1 or WP_027245235.1 or WP_027245923.1 or WP_027246035.1 | -
2-aceto-2-hydroxybutanoate synthase | 2-Oxobutanoate + H+ + Pyruvate => (S)-2-Aceto-2-hydroxybutanoate + CO2 | cytosol | 2.2.1.6 | WP_027244163.1 or (WP_008556411.1 and WP_027243687.1) | -
Ketol-acid reductoisomerase (2-Acetolactate) | (S)-2-Aceto-2-hydroxybutanoate + H+ + NADPH <=> (R)-2,3-Dihydroxy-3-methylpentanoate + NADP+ | cytosol | 1.1.1.86 | WP_008555490.1 | -
Dihydroxy-acid dehydratase (2,3-dihydroxy-3-methylpentanoate) | (R)-2,3-Dihydroxy-3-methylpentanoate => (S)-3-Methyl-2-oxopentanoate + H2O | cytosol | 4.2.1.9 | WP_008554891.1 or WP_027245028.1 | -

Genes: WP_027243821.1, WP_027244163.1, WP_008556411.1, WP_027243687.1, WP_008556753.1, WP_027243983.1, WP_008554891.1, WP_027245028.1, WP_027243985.1, WP_008555961.1, WP_027244572.1, WP_008555152.1, WP_084204417.1, WP_027244857.1, WP_027244858.1, WP_008554913.1, WP_027243916.1, WP_084204413.1, WP_008555490.1, WP_027245229.1, WP_027244824.1, WP_027243670.1, WP_027245096.1, WP_027245235.1, WP_027245923.1, WP_027246035.1

Subsystem: Valine, leucine, and isoleucine metabolism